Organism: Arabidopsis thaliana
Source: MapMan bin assignment (MapMan store resource 532)

Genes assigned to this bin (1):
- NAGK (N-acetyl-l-glutamate kinase)

MapMan bin: Amino acid metabolism > glutamate group amino acid biosynthesis > glutamate-derived amino acids > ornithine > N-acetylglutamate kinase
Identifier: 4.1.1.1.2
Parent bin: Amino acid metabolism > glutamate group amino acid biosynthesis > glutamate-derived amino acids > ornithine
